Pyrimidine biosynthesis in Candidatus Dojkabacteria bacterium

Genome GCA_025999155.1 (Other_Bacteria); 4 of 10 orthologous groups present.

- PyrD, Dihydroorotate dehydrogenase (COG0167; EC 1.3.5.2): KatS3mg084_0485 (BDQ04967.1, 377 aa)
  (S)-dihydroorotate + a quinone = orotate + a quinol
- Adk, Adenylate kinase (COG0563; EC 2.7.4.3): KatS3mg084_0106 (BDQ04588.1, 213 aa)
  AMP + ATP = 2 ADP
- PyrH, Uridylate kinase (COG0528; EC 2.7.4.22): KatS3mg084_0421 (BDQ04903.1, 226 aa)
  UMP + ATP = UDP + ADP
- Ndk, Nucleoside diphosphate kinase (COG0105; EC 2.7.4.6): KatS3mg084_0408 (BDQ04890.1, 201 aa)
  (1) a ribonucleoside 5'-diphosphate + ATP = a ribonucleoside 5'-triphosphate + ADP. (2) a 2'-deoxyribonucleoside 5'-diphosphate + ATP = a 2'-deoxyribonucleoside 5'-triphosphate + ADP
Not found in this genome: PyrB (COG0540), PyrC (COG0418), AllB (COG0044), PyrE (COG0461), PyrF (COG0284), PyrG (COG0504)
